Organism: Pontibaca methylaminivorans. Proteins placed by automatic annotation (unreviewed entries).

Sub-pathway: (R)-lactate from methylglyoxal
Step 2 of 2: hydroxyacylglutathione hydrolase (EC 3.1.2.6). Genes: gloB (SAMN05421849_0813, A0A1R3WKF2)
  an S-(2-hydroxyacyl)glutathione + H2O = a 2-hydroxy carboxylate + glutathione + H(+) [RHEA:21864]

Pathway: methylglyoxal degradation (secondary metabolite metabolism) in Pontibaca methylaminivorans.
